Organism: Thiocystis violascens DSM 198, genome GCF_000227745.2 (Gammaproteobacteria); 5 of 8 orthologous groups of one pathway present.

- PdxB, 4-phosphoerythronate dehydrogenase (COG1052; EC 1.1.1.290): THIVI_RS06885 (WP_014777902.1, 320 aa), THIVI_RS07370 (WP_014777985.1, 320 aa)
  4-phospho-D-erythronate + NAD(+) = (R)-3-hydroxy-2-oxo-4-phosphooxybutanoate + NADH + H(+)
- dxs, Deoxyxylulose-5-phosphate synthase (COG1154; EC 2.2.1.7): THIVI_RS07580 (WP_014778023.1, 650 aa)
  D-glyceraldehyde 3-phosphate + pyruvate + H(+) = 1-deoxy-D-xylulose 5-phosphate + CO2
- pdxA, 4-hydroxy-L-threonine phosphate dehydrogenase PdxA (COG1995; EC 1.1.1.262): THIVI_RS05470 (WP_014777637.1, 334 aa)
  4-(phosphooxy)-L-threonine + NAD(+) = 3-amino-2-oxopropyl phosphate + CO2 + NADH
- pdxJ, Pyridoxine 5'-phosphate synthase PdxJ (COG0854; EC 2.6.99.2): THIVI_RS02980 (WP_014777164.1, 254 aa)
  3-amino-2-oxopropyl phosphate + 1-deoxy-D-xylulose 5-phosphate = pyridoxine 5'-phosphate + phosphate + 2 H2O + H(+)
- pdxH, Pyridoxine/pyridoxamine 5'-phosphate oxidase (COG0259; EC 1.4.3.5): THIVI_RS19305 (WP_014780216.1, 215 aa)
  (1) pyridoxamine 5'-phosphate + O2 + H2O = pyridoxal 5'-phosphate + H2O2 + NH4(+). (2) pyridoxine 5'-phosphate + O2 = pyridoxal 5'-phosphate + H2O2
Not found in this genome: pdxK (COG2240), SNZ1 (COG0214), SNZ2 (COG0311)

Pathway or system: Pyridoxal phosphate biosynthesis.
